Organism: Xanthobacter dioxanivorans YN2, genome GCF_016807805.1 (Alphaproteobacteria); 17 of 23 orthologous groups of one pathway present.

- AroG2, 3-deoxy-D-arabino-heptulosonate 7-phosphate (DAHP) synthase (COG3200; EC 2.5.1.54): EZH22_RS17340 (WP_203191773.1, 478 aa)
  D-erythrose 4-phosphate + phosphoenolpyruvate + H2O = 7-phospho-2-dehydro-3-deoxy-D-arabino-heptonate + phosphate
- AroB, 3-dehydroquinate synthetase (COG0337; EC 4.2.3.4): EZH22_RS26930 (WP_203196792.1, 568 aa)
  7-phospho-2-dehydro-3-deoxy-D-arabino-heptonate = 3-dehydroquinate + phosphate
- AroQ, 3-dehydroquinate dehydratase (COG0757; EC 4.2.1.10): EZH22_RS03630 (WP_203194416.1, 152 aa), EZH22_RS24915 (WP_203193063.1, 146 aa)
  3-dehydroquinate = 3-dehydroshikimate + H2O
- AroE, Shikimate 5-dehydrogenase (COG0169; EC 1.1.1.25): EZH22_RS02900 (WP_203194289.1, 281 aa), EZH22_RS07730 (WP_203195105.1, 282 aa), EZH22_RS13335 (WP_203196062.1, 268 aa)
  shikimate + NADP(+) = 3-dehydroshikimate + NADPH + H(+)
- AroK, Shikimate kinase (COG0703; EC 2.7.1.71): EZH22_RS26930 (WP_203196792.1, 568 aa)
  shikimate + ATP = 3-phosphoshikimate + ADP + H(+)
- AroA, 5-enolpyruvylshikimate-3-phosphate synthase (COG0128; EC 2.5.1.19): EZH22_RS09735 (WP_203195440.1, 457 aa)
  3-phosphoshikimate + phosphoenolpyruvate = 5-O-(1-carboxyvinyl)-3-phosphoshikimate + phosphate
- AroC, Chorismate synthase (COG0082; EC 4.2.3.5): EZH22_RS19405 (WP_203192114.1, 374 aa)
  5-O-(1-carboxyvinyl)-3-phosphoshikimate = chorismate + phosphate
- PheA, Chorismate mutase (COG1605; EC 5.4.99.5): EZH22_RS13485 (WP_203196091.1, 288 aa)
  chorismate = prephenate
- PheA2, Prephenate dehydratase (COG0077; EC 4.2.1.51): EZH22_RS11220 (WP_203195701.1, 286 aa)
  prephenate + H(+) = 3-phenylpyruvate + CO2 + H2O
- TyrA, Prephenate dehydrogenase (COG0287; EC 1.3.1.12): EZH22_RS13475 (WP_203196089.1, 313 aa)
  prephenate + NAD(+) = 3-(4-hydroxyphenyl)pyruvate + CO2 + NADH
- TrpE, Anthranilate/para-aminobenzoate synthases component I (COG0147): EZH22_RS19925 (WP_203192204.1, 463 aa), EZH22_RS20775 (WP_203192349.1, 503 aa)
- PabA, Anthranilate/para-aminobenzoate synthase component II (glutamine amidotransferase) (COG0512): EZH22_RS20785 (WP_203192351.1, 200 aa)
- TrpD, Anthranilate phosphoribosyltransferase glycosyltransferase domain (COG0547; EC 2.4.2.18): EZH22_RS20790 (WP_203192352.1, 344 aa)
  N-(5-phospho-beta-D-ribosyl)anthranilate + diphosphate = 5-phospho-alpha-D-ribose 1-diphosphate + anthranilate
- TrpF, Phosphoribosylanthranilate isomerase (COG0135; EC 5.3.1.24): EZH22_RS08310 (WP_203195202.1, 245 aa)
  N-(5-phospho-beta-D-ribosyl)anthranilate = 1-(2-carboxyphenylamino)-1-deoxy-D-ribulose 5-phosphate
- TrpC, Indole-3-glycerol phosphate synthase (COG0134; EC 4.1.1.48): EZH22_RS20255 (WP_203192262.1, 280 aa), EZH22_RS20795 (WP_203192353.1, 263 aa)
  1-(2-carboxyphenylamino)-1-deoxy-D-ribulose 5-phosphate + H(+) = (1S,2R)-1-C-(indol-3-yl)glycerol 3-phosphate + CO2 + H2O
- TrpA, Tryptophan synthase alpha chain (COG0159; EC 4.2.1.20): EZH22_RS08325 (WP_203195205.1, 275 aa)
  (1S,2R)-1-C-(indol-3-yl)glycerol 3-phosphate + L-serine = D-glyceraldehyde 3-phosphate + L-tryptophan + H2O
- TrpB, Tryptophan synthase beta chain (COG0133; EC 4.2.1.20): EZH22_RS08315 (WP_203195203.1, 417 aa)
  (1S,2R)-1-C-(indol-3-yl)glycerol 3-phosphate + L-serine = D-glyceraldehyde 3-phosphate + L-tryptophan + H2O
Not found in this genome: AroGA (COG2876), AroG1 (COG0722), AroD (COG0710), AroK2 (COG1685), AroH (COG4401), TrpB2 (COG1350)

Pathway or system: Aromatic amino acid biosynthesis.
